Organism: Panicum hallii var. hallii ("HAL2")

Inferred computationally, by protein orthology, from the curated rice pathway; names of forms and residue numbers follow that pathway's proteins.

Steps, following the curated links (steps without a link are placed after those that make their inputs), forming a cycle whose starting point here is arbitrary:

1. UTP--glucose-1-phosphate uridylyltransferase
PPi + UDP-Glc -> G1P + UTP
Location: cytosol
Enzyme or catalyst: GQ55_2G348600, UTP:glucose-1-phosphate uridylyltransferase activity (EC 2.7.7.9)
Where:
  UDP-Glc = UDP-alpha-D-glucose(2-)
  G1P = alpha-D-glucose 1-phosphate(2-)
Follows, from another pathway: Phosphoglucomutase
Next: step 3, step 2
Leads on, in another pathway, to: Phosphoglucomutase; Sucrose-phosphate synthase; Phosphoglucomutase (plastid stroma)

2. UDP-glucose 4-epimerase
UDP-Gal -> UDP-Glc
Location: cytosol
Enzyme or catalyst: UDP-glucose 4-epimerase, UDP-glucose 4-epimerase activity (EC 5.1.3.2)
Where:
  UDP-Gal = UDP-alpha-D-galactose(2-)
  UDP-glucose 4-epimerase = any of GQ55_2G329100, GQ55_2G220900, GQ55_6G168300
Next: step 3, step 1, step 4

3. Sucrose synthase
Fru + UDP-Glc -> Suc + UDP
Location: cytosol
Enzyme or catalyst: sucrose synthase, sucrose synthase activity (EC 2.4.1.13)
Where:
  Fru = D-fructose
  Suc = sucrose
  sucrose synthase = any of GQ55_4G004600, GQ55_1G450500, GQ55_9G483200, GQ55_9G448800, GQ55_4G308400
Next: step 1

4. UDP-glucose 6-dehydrogenase
UDP-Glc + H2O + 2 NAD+ -> UDP-GlcA + 2 NADH
Location: cytosol
Enzyme or catalyst: Homologues of UDP-glucose 6-dehydrogenase (LOC_OS12G25690.1), UDP-glucose 6-dehydrogenase activity (EC 1.1.1.22)
Where:
  UDP-GlcA = UDP-alpha-D-glucuronate(3-)
  Homologues of UDP-glucose 6-dehydrogenase (LOC_OS12G25690.1) = any of GQ55_9G078700, GQ55_6G116300
Leads on, in another pathway, to: UDP-glucuronate decarboxylase

5. Galactokinase
ATP + Gal -> Gal1P + ADP
Location: cytosol
Enzyme or catalyst: GQ55_9G022100, galactokinase activity (EC 2.7.1.6)
Where:
  Gal = aldehydo-D-galactose
  Gal1P = alpha-D-galactose 1-phosphate

Genes (12): GQ55_1G450500, GQ55_2G220900, GQ55_2G329100, GQ55_2G348600, GQ55_4G004600, GQ55_4G308400, GQ55_6G116300, GQ55_6G168300, GQ55_9G022100, GQ55_9G078700, GQ55_9G448800, GQ55_9G483200

Pathway: Galactose degradation II
Plant Reactome R-PHH-1119452; GO: beta-D-galactose catabolic process via UDP-galactose, Leloir pathway (GO:0033499)

Part of: Carbohydrate metabolism